Organism: Eremomyces bilateralis CBS 781.70. Proteins placed by automatic annotation (unreviewed entries).

Sub-pathway: AMP from IMP
Step 1 of 2: adenylosuccinate synthase (EC 6.3.4.4). Genes: P152DRAFT_474842 (A0A6G1FZX8)
  IMP + L-aspartate + GTP = N(6)-(1,2-dicarboxyethyl)-AMP + GDP + phosphate + 2 H(+) [RHEA:15753]
Step 2 of 2: adenylosuccinate lyase (EC 4.3.2.2). Genes: P152DRAFT_439624 (A0A6G1FY91)
  (2S)-2-[5-amino-1-(5-phospho-beta-D-ribosyl)imidazole-4-carboxamido]succinate = 5-amino-1-(5-phospho-beta-D-ribosyl)imidazole-4-carboxamide + fumarate [RHEA:23920]
  N(6)-(1,2-dicarboxyethyl)-AMP = fumarate + AMP [RHEA:16853]

Pathway: AMP biosynthesis via de novo pathway (purine metabolism) in Eremomyces bilateralis CBS 781.70.
